# Cell cycle organisation > DNA replication > maturation > flap structure-specific endonuclease (FEN1)

Organism: Oryza sativa ssp. japonica
Source: MapMan bin assignment (PLAZA 5.0)

Genes assigned to this bin (2):
- FEN1A (flap endonuclease 1-A-like)
- FEN1B (flap endonuclease 1-B-like)

Identifier: 13.2.4.2
Parent bin: Cell cycle organisation > DNA replication > maturation
